Gut microbiome atlas model msp_1114: Taurine and hypotaurine metabolism
Organism: Allisonella histaminiformans (metagenomic species pangenome msp_1114)
3 reactions.
The model file names no subsystems; reactions are grouped by the subsystem or pathway that their identifiers have in BiGG, VMH, KEGG or MetaCyc, so a group may be only a fragment of its pathway.

- H2O + NAD + 3-Sulfinoalanine -> NADH + H+ + L-Cysteate in the cytosol. rxn01758, no gene assigned.
- H+ + L-Cysteate -> CO2 + Taurine in the cytosol. 3-Sulfoalanine carboxy-lyase (EC 4.1.1.15, 4.1.1.29), no gene assigned.
- H+ + 3-Sulfinoalanine -> CO2 + Hypotaurine in the cytosol. 3-Sulfino-L-alanine carboxy-lyase (EC 4.1.1.15, 4.1.1.29), no gene assigned.